One subsystem of Gemmobacter-aquarius (paromita98/RECONSTRUCTION-OF-GENOME-SCALE-METABOLIC-MODEL), a genome-scale metabolic model of Paragemmobacter aquarius: 3 reactions and 2 genes.

1. dTTP:alpha-D-glucose-1-phosphate thymidylyltransferase, EC 2.7.7.24
   Glucose-1-phosphate + TTP ⇌ PPi + dTDPglucose  (cytosol)
   Genes: NZ_CP028918_1_3403946_3404824

2. dTDPglucose 4,6-hydro-lyase, EC 4.2.1.46
   dTDPglucose → H2O + dTDP-4-oxo-6-deoxy-D-glucose  (cytosol)
   Genes: NZ_CP028918_1_3402052_3403077

3. dTDP-4-dehydro-6-deoxy-D-glucose 3,5-epimerase, EC 5.1.3.13
   dTDP-4-oxo-6-deoxy-D-glucose ⇌ dTDP-4-oxo-L-rhamnose  (cytosol)

Genes: NZ_CP028918_1_3403946_3404824, NZ_CP028918_1_3402052_3403077

Subsystem: dTDP-sibirosamine biosynthesis